A KEGG organism pathway
Organism: Leptotrichia alba (Prokaryotes > Bacteria > Fusobacteriota > Leptotrichia)
Genes are placed on KEGG's reference pathway by orthology. The organism may not use every step.
Only part of this genome's gene assignments is listed here.

[Reactions]
  L-Tyrosine => L-Tyrosyl-tRNA(Tyr). ATP + L-Tyrosine + tRNA(Tyr) <=> AMP + Diphosphate + L-Tyrosyl-tRNA(Tyr) (R02918, EC 6.1.1.1). Catalysed by tyrosyl-tRNA synthetase: tyrS (AB8B28_11595).
  L-Alanine => L-Alanyl-tRNA. ATP + L-Alanine + tRNA(Ala) <=> AMP + Diphosphate + L-Alanyl-tRNA (R03038, EC 6.1.1.7). Catalysed by alanyl-tRNA synthetase: alaS (AB8B28_02670).
  L-Arginine => L-Arginyl-tRNA(Arg). ATP + L-Arginine + tRNA(Arg) <=> AMP + Diphosphate + L-Arginyl-tRNA(Arg) (R03646, EC 6.1.1.19). Catalysed by arginyl-tRNA synthetase: argS (AB8B28_10175).
  L-Asparagine => L-Asparaginyl-tRNA(Asn). ATP + L-Asparagine + tRNA(Asn) <=> AMP + Diphosphate + L-Asparaginyl-tRNA(Asn) (R03648, EC 6.1.1.22). Catalysed by asparaginyl-tRNA synthetase: asnS (AB8B28_06460).
  L-Asparaginyl-tRNA(Asn) => L-Aspartyl-tRNA(Asn). L-Asparaginyl-tRNA(Asn) + L-Glutamate + Orthophosphate + ADP <=> L-Aspartyl-tRNA(Asn) + L-Glutamine + ATP + H2O (R04212, EC 6.3.5.6). Catalysed by aspartyl-tRNA(Asn)/glutamyl-tRNA(Gln) amidotransferase subunit A: gatA (AB8B28_11630); aspartyl-tRNA(Asn)/glutamyl-tRNA(Gln) amidotransferase subunit B: gatB (AB8B28_11620); aspartyl-tRNA(Asn)/glutamyl-tRNA(Gln) amidotransferase subunit C: gatC (AB8B28_11635).
  L-Cysteine => L-Cysteinyl-tRNA(Cys). ATP + L-Cysteine + tRNA(Cys) <=> AMP + Diphosphate + L-Cysteinyl-tRNA(Cys) (R03650, EC 6.1.1.16). Catalysed by cysteinyl-tRNA synthetase: cysS (AB8B28_10980).
  Glutaminyl-tRNA => L-Glutamyl-tRNA(Gln). Glutaminyl-tRNA + L-Glutamate + Orthophosphate + ADP <=> L-Glutamyl-tRNA(Gln) + L-Glutamine + ATP + H2O (R03905, EC 6.3.5.7). Catalysed by aspartyl-tRNA(Asn)/glutamyl-tRNA(Gln) amidotransferase subunit A: gatA; aspartyl-tRNA(Asn)/glutamyl-tRNA(Gln) amidotransferase subunit B: gatB; aspartyl-tRNA(Asn)/glutamyl-tRNA(Gln) amidotransferase subunit C: gatC.
  Glycine => Glycyl-tRNA(Gly). ATP + Glycine + tRNA(Gly) <=> AMP + Diphosphate + Glycyl-tRNA(Gly) (R03654, EC 6.1.1.14). Catalysed by glycyl-tRNA synthetase alpha chain: glyQ (AB8B28_10375); glycyl-tRNA synthetase beta chain: glyS (AB8B28_10360).
  L-Histidine => L-Histidyl-tRNA(His). ATP + L-Histidine + tRNA(His) <=> AMP + Diphosphate + L-Histidyl-tRNA(His) (R03655, EC 6.1.1.21). Catalysed by histidyl-tRNA synthetase: hisS (AB8B28_09825).
  L-Isoleucine => L-Isoleucyl-tRNA(Ile). ATP + L-Isoleucine + tRNA(Ile) <=> AMP + Diphosphate + L-Isoleucyl-tRNA(Ile) (R03656, EC 6.1.1.5). Catalysed by isoleucyl-tRNA synthetase: ileS (AB8B28_10390).
  L-Leucine => L-Leucyl-tRNA. ATP + L-Leucine + tRNA(Leu) <=> AMP + Diphosphate + L-Leucyl-tRNA (R03657, EC 6.1.1.4). Catalysed by leucyl-tRNA synthetase: leuS (AB8B28_09230).
  L-Lysine => L-Lysyl-tRNA. ATP + L-Lysine + tRNA(Lys) <=> AMP + Diphosphate + L-Lysyl-tRNA (R03658, EC 6.1.1.6). Catalysed by lysyl-tRNA synthetase, class II: lysS (AB8B28_10910).
  L-Methionine => L-Methionyl-tRNA. ATP + L-Methionine + tRNA(Met) <=> AMP + Diphosphate + L-Methionyl-tRNA (R03659, EC 6.1.1.10). Catalysed by methionyl-tRNA synthetase: metG (AB8B28_08490).
  L-Methionyl-tRNA + 10-Formyltetrahydrofolate <=> Tetrahydrofolate + N-Formylmethionyl-tRNA (R03940, EC 2.1.2.9). Catalysed by methionyl-tRNA formyltransferase: fmt (AB8B28_10800).
  L-Phenylalanine => L-Phenylalanyl-tRNA(Phe). ATP + L-Phenylalanine + tRNA(Phe) <=> AMP + Diphosphate + L-Phenylalanyl-tRNA(Phe) (R03660, EC 6.1.1.20). Catalysed by phenylalanyl-tRNA synthetase alpha chain: pheS (AB8B28_11755); phenylalanyl-tRNA synthetase beta chain: pheT (AB8B28_11730).
  L-Proline => L-Prolyl-tRNA(Pro). ATP + L-Proline + tRNA(Pro) <=> AMP + Diphosphate + L-Prolyl-tRNA(Pro) (R03661, EC 6.1.1.15). Catalysed by prolyl-tRNA synthetase: AB8B28_08340.
  L-Serine => L-Seryl-tRNA(Ser). ATP + L-Serine + tRNA(Ser) <=> AMP + Diphosphate + L-Seryl-tRNA(Ser) (R03662, EC 6.1.1.11). Catalysed by seryl-tRNA synthetase: serS (AB8B28_00575).
  L-Threonine => L-Threonyl-tRNA(Thr). ATP + L-Threonine + tRNA(Thr) <=> AMP + Diphosphate + L-Threonyl-tRNA(Thr) (R03663, EC 6.1.1.3). Catalysed by threonyl-tRNA synthetase: thrS (AB8B28_10680).
  L-Tryptophan => L-Tryptophanyl-tRNA(Trp). ATP + L-Tryptophan + tRNA(Trp) <=> AMP + Diphosphate + L-Tryptophanyl-tRNA(Trp) (R03664, EC 6.1.1.2). Catalysed by tryptophanyl-tRNA synthetase: trpS (AB8B28_05305).
  L-Aspartate => L-Aspartyl-tRNA(Asp). tRNA(Asp) + L-Aspartate + ATP <=> L-Aspartyl-tRNA(Asp) + Diphosphate + AMP (R05577, EC 6.1.1.12). Catalysed by aspartyl-tRNA synthetase: aspS (AB8B28_09830).
  L-Glutamate => L-Glutamyl-tRNA(Glu). tRNA(Glu) + L-Glutamate + ATP <=> L-Glutamyl-tRNA(Glu) + Diphosphate + AMP (R05578, EC 6.1.1.17). Catalysed by glutamyl-tRNA synthetase: gltX (AB8B28_05595).
  L-Serine => L-Seryl-tRNA(Sec). ATP + L-Serine + tRNA(Sec) <=> AMP + Diphosphate + L-Seryl-tRNA(Sec) (R08218, EC 6.1.1.11). Catalysed by seryl-tRNA synthetase: serS.

[Other genes on the map]
  AB8B28_02650: tRNA-Asn [K14220]
  AB8B28_11420: tRNA-Asp [K14221]
  AB8B28_01200: tRNA-Tyr [K14236]

Name of this pathway: Aminoacyl-tRNA biosynthesis - Leptotrichia alba
KEGG pathway lala00970
Class: Genetic Information Processing > Translation
